A KEGG organism pathway
Organism: Brevibacillus parabrevis (Prokaryotes > Bacteria > Bacilli > Brevibacillus)
Genes are placed on KEGG's reference pathway by orthology. The organism may not use every step.

Reaction sequence 1
1. 5-Phospho-alpha-D-ribose 1-diphosphate <=> 1-(5-Phospho-D-ribosyl)-ATP. 1-(5-Phospho-D-ribosyl)-ATP + Diphosphate <=> ATP + 5-Phospho-alpha-D-ribose 1-diphosphate (R01071, EC 2.4.2.17). Catalysed by ATP phosphoribosyltransferase: hisG (PSE45_25275); ATP phosphoribosyltransferase regulatory subunit: PSE45_25280.
2. 1-(5-Phospho-D-ribosyl)-ATP => Phosphoribosyl-AMP. 1-(5-Phospho-D-ribosyl)-ATP + H2O <=> Phosphoribosyl-AMP + Diphosphate (R04035, EC 3.6.1.31). Catalysed by phosphoribosyl-AMP cyclohydrolase / phosphoribosyl-ATP pyrophosphohydrolase: hisIE (PSE45_25245).
3. Phosphoribosyl-AMP => 5-(5-Phospho-D-ribosylaminoformimino)-1-(5-phosphoribosyl)-imidazole-4-carboxamide. Phosphoribosyl-AMP + H2O <=> 5-(5-Phospho-D-ribosylaminoformimino)-1-(5-phosphoribosyl)-imidazole-4-carboxamide (R04037, EC 3.5.4.19). Catalysed by phosphoribosyl-AMP cyclohydrolase / phosphoribosyl-ATP pyrophosphohydrolase: hisIE.
4. 5-(5-Phospho-D-ribosylaminoformimino)-1-(5-phosphoribosyl)-imidazole-4-carboxamide <=> N-(5'-Phospho-D-1'-ribulosylformimino)-5-amino-1-(5''-phospho-D-ribosyl)-4-imidazolecarboxamide (R04640, EC 5.3.1.16). Catalysed by phosphoribosylformimino-5-aminoimidazole carboxamide ribotide isomerase: hisA (PSE45_25255).
5. N-(5'-Phospho-D-1'-ribulosylformimino)-5-amino-1-(5''-phospho-D-ribosyl)-4-imidazolecarboxamide => D-erythro-1-(Imidazol-4-yl)glycerol 3-phosphate. N-(5'-Phospho-D-1'-ribulosylformimino)-5-amino-1-(5''-phospho-D-ribosyl)-4-imidazolecarboxamide + L-Glutamine <=> D-erythro-1-(Imidazol-4-yl)glycerol 3-phosphate + 1-(5'-Phosphoribosyl)-5-amino-4-imidazolecarboxamide + L-Glutamate (R04558, EC 4.3.2.10). Catalysed by imidazole glycerol-phosphate synthase subunit HisF: hisF (PSE45_25250); imidazole glycerol-phosphate synthase subunit HisH: hisH (PSE45_25260).
6. D-erythro-1-(Imidazol-4-yl)glycerol 3-phosphate => 3-(Imidazol-4-yl)-2-oxopropyl phosphate. D-erythro-1-(Imidazol-4-yl)glycerol 3-phosphate <=> 3-(Imidazol-4-yl)-2-oxopropyl phosphate + H2O (R03457, EC 4.2.1.19). Catalysed by imidazoleglycerol-phosphate dehydratase: hisB (PSE45_25265).
7. 3-(Imidazol-4-yl)-2-oxopropyl phosphate <=> L-Histidinol phosphate. L-Histidinol phosphate + 2-Oxoglutarate <=> 3-(Imidazol-4-yl)-2-oxopropyl phosphate + L-Glutamate (R03243, EC 2.6.1.9). Catalysed by histidinol-phosphate aminotransferase: hisC (PSE45_12290).
8. L-Histidinol phosphate => L-Histidinol. L-Histidinol phosphate + H2O <=> L-Histidinol + Orthophosphate (R03013, EC 3.1.3.15). Catalysed by histidinol-phosphatase (PHP family): PSE45_00305, PSE45_20505, PSE45_21775.
9. L-Histidinol => L-Histidinal. L-Histidinol + NAD+ <=> L-Histidinal + NADH + H+ (R03012, EC 1.1.1.23). Catalysed by histidinol dehydrogenase: hisD (PSE45_25270).
10. L-Histidinal => L-Histidine. L-Histidinal + H2O + NAD+ <=> L-Histidine + NADH + H+ (R01163, EC 1.1.1.23). Catalysed by histidinol dehydrogenase: hisD.

Reaction sequence 2 (genes listed for only part of it)
1. L-Histidine => Urocanate. L-Histidine <=> Urocanate + Ammonia (R01168, EC 4.3.1.3). Catalysed by histidine ammonia-lyase: hutH (PSE45_10550).
2. Urocanate => 4-Imidazolone-5-propanoate. 4-Imidazolone-5-propanoate <=> Urocanate + H2O (R02914, EC 4.2.1.49). Catalysed by urocanate hydratase: hutU (PSE45_19825).
3. 4-Imidazolone-5-propanoate => N-Formimino-L-glutamate. 4-Imidazolone-5-propanoate + H2O <=> N-Formimino-L-glutamate (R02288, EC 3.5.2.7). Catalysed by imidazolonepropionase: hutI (PSE45_19820).
4. N-Formimino-L-glutamate => N-Formyl-L-glutamate. Reaction R02286. No gene is listed for this step.
5. N-Formyl-L-glutamate => L-Glutamate. Reaction R00525. No gene is listed for this step.
- Alternative to steps 4-5: N-Formimino-L-glutamate => L-Glutamate. N-Formimino-L-glutamate + H2O <=> L-Glutamate + Formamide (R02285, EC 3.5.3.8). Catalysed by formiminoglutamase: hutG (PSE45_18535), PSE45_19815.

Further reactions
- Imidazole-4-acetaldehyde => Imidazole-4-acetate. Imidazole-4-acetaldehyde + NAD+ + H2O <=> Imidazole-4-acetate + NADH + H+ (R04065, EC 1.2.1.3). Catalysed by aldehyde dehydrogenase (NAD+): PSE45_14960.

The pathway described above: Histidine metabolism - Brevibacillus parabrevis
KEGG pathway bpab00340
Class: Metabolism > Amino acid metabolism

Modules complete in this genome
- Histidine biosynthesis, PRPP => histidine (M00026)
- Histidine degradation, histidine => N-formiminoglutamate => glutamate (M00045)
